Protein modification > phosphorylation > TKL protein kinase superfamily > protein kinase (RKF3)
Saccharum spontaneum, MapMan bin assignment (PLAZA 5.0)

Identifier: 18.4.1.23
Parent bin: Protein modification > phosphorylation > TKL protein kinase superfamily

Genes assigned to this bin (2):
- Sspon.03G0001910-1A
- Sspon.03G0001910-1P
